MapMan bin: Chromatin organisation > histone chaperone activities > CAF1 histone chaperone complex > component CAF1a/FAS1
Species: Actinidia chinensis
Database: MapMan bin assignment (PLAZA 5.0)
Identifier: 12.2.1.1
Parent bin: Chromatin organisation > histone chaperone activities > CAF1 histone chaperone complex

Genes assigned to this bin (3):
- Actinidia07922
- Actinidia19643
- Actinidia31264
